Urate degradation in Paracoccus halophilus

Class: Purine metabolism. Proteins placed by automatic annotation (unreviewed entries).

Other members. Genes: IT41_08360 (A0A099F4H0)
